Organism: Pandoraea terrae. Proteins placed by automatic annotation (unreviewed entries).

Sub-pathway: protein N(6)-(lipoyl)lysine from octanoyl-[acyl-carrier-protein]
Step 1 of 2: lipoyl(octanoyl) transferase (EC 2.3.1.181). Genes: lipB (PTE30175_04344, A0A5E4YE45)
  octanoyl-[ACP] + L-lysyl-[protein] = N(6)-octanoyl-L-lysyl-[protein] + holo-[ACP] + H(+) [RHEA:17665]
Step 2 of 2: lipoyl synthase (EC 2.8.1.8). Genes: lipA (PTE30175_04185, A0A5E4Y5F9), lipA (PTE30175_04343, A0A5E4YDY0)
  [[Fe-S] cluster scaffold protein carrying a second [4Fe-4S](2+) cluster] + N(6)-octanoyl-L-lysyl-[protein] + 2 oxidized [2Fe-2S]-[ferredoxin] + 2 S-adenosyl-L-methionine + 4 H(+) = [[Fe-S] cluster scaffold protein] + N(6)-[(R)-dihydrolipoyl]-L-lysyl-[protein] + 4 Fe(3+) + 2 hydrogen sulfide + 2 5'-deoxyadenosine + 2 L-methionine + 2 reduced [2Fe-2S]-[ferredoxin] [RHEA:16585]

Pathway: protein lipoylation via endogenous pathway (protein modification) in Pandoraea terrae.
